(S)-allantoin degradation in Amycolatopsis umgeniensis

Class: Nitrogen metabolism. Proteins placed by automatic annotation (unreviewed entries).

Sub-pathway: (S)-ureidoglycolate from allantoate (aminidohydrolase route)
Step 1 of 1: allantoicase (EC 3.5.3.4). Genes: alc (HDA45_001890, A0A841AY52)
  allantoate + H2O = (S)-ureidoglycolate + urea [RHEA:11016]
